DNA IR-double strand breaks and cellular response via ATM (part 1 of 3)
Organism: Danio rerio. WikiPathways WP3959.
This pathway was inferred from Homo sapiens pathway WP3959.gpml (WP3959_r141129) with a 85.0% conversion rate.
Classified as: disease of cellular proliferation; altered double-strand DNA repair pathway; altered programmed cell death pathway; pathway pertinent to DNA replication and repair, cell cycle, maintenance of genomic integrity, RNA and protein biosynthesis

Wide-ranging correlations are found between the initial physical features of radiation exposure and the possibility of biological consequences. These persist even with the chain of physical, chemical and biological processes that eliminate the majority of the early damage.

Ionizing radiations (IRs) generate hundreds of different simple chemical products in DNA as well multitudes of clustered combinations. The simple products, including single-strand breaks (SSBs), tend to correlate poorly with biological effectiveness. However, when IR produce double-strand breaks (DSBs) in DNA it comes a large rise in relative biological response to cellular damage. In general terms, IRs produce a wide variety of DNA lesions and DSBs are considered to be the major actor responsible for cell death. If unrepaired or improperly repaired, DSBs contribute to chromosomal aberrations, which may lead to human disorders including cancer. The accurate preservation of chromosome continuity in human cells during either DNA replication or repair is critical for preventing the conversion of normal cells to an oncogenic status.

The production of DSBs can be quantified by biochemical techniques, e.g., pulsed field gel electrophoresis (PFGE) and cell imaging, either globally or damage specific, through immunostaining of marker proteins or recruitment of fluorescent proteins to the DNA breaks.

In vertebrate cells, the elimination of DSBs with minimal nucleotide sequence change involves the spatiotemporal orchestration of an apparently endless number of proteins ranging, according to their action, from the nucleotide level to nucleosome organization and chromosome architecture. DSBs trigger a multitude of post-translational modifications that alter both, catalytic activities and the specificity of protein interactions including: phosphorylation, methylation, ubiquitylation, acetylation, and SUMOylation, followed by the turnaround of these changes as repair has been completed.

In mammalian cells, the formation of DSBs initiates a massive global cellular response, either checkpoint signaling and repair or cell death (apoptosis). A major role is that of the MRN (MRE11/RAD50/NBS1) complex binding to DSBs and facilitating the activation of ATM (Ataxia Telangiectasia Mutated) protein, a key PI3K (Phosphatidylinositol 3-kinase) related kinase in the DNA damage response (DDR). At the break site, ATM autophosphorylates, allowing its activation and the following phosphorylation of several substrates in the surrounding chromatin.
The following pathway diagrams the early events of the cellular response after DSBs by IR through the activation of ATM in human cells.

Interactions:
- rad50 [nucleus] catalyses mre11a:rad50:nbn complex
- mre11a:rad50:nbn complex leads to [DNA repair] (dashed line)
- mre11a:rad50:nbn complex stimulates atm [nucleus] (PMID 15064416)
- mre11a:rad50:nbn complex leads to [Damage processing] (dashed line)
- atm [nucleus] stimulates dclre1c [nucleus] (PMID 15468306, 15456891)
- atm [nucleus] stimulates rad17 [nucleus] (PMID 11418864, 11687627)
- atm [nucleus] stimulates rad9a [nucleus] (PMID 11278446)
- atm [nucleus] stimulates terfa (terf2) [nucleus] (PMID 16223874)
- atm [nucleus] stimulates NABP2 [nucleus] (PMID 18449195)
- atm [nucleus] stimulates fancd2 [nucleus] (PMID 12612651)
- atm [nucleus] inhibits upf1 [nucleus] (PMID 18158334)
- atm [nucleus] stimulates smc3 [nucleus] (PMID 18442975)
- atm [nucleus] leads to atm (dashed line; PMID 20932475)
- atm [nucleus] stimulates nbn [nucleus] (PMID 12861053, 12814430)
- atm [nucleus] stimulates smc1al [nucleus] (PMID 11877376)
- atm [nucleus] stimulates rif1 (PMID 18077418, 15342490)
- atm [nucleus] stimulates chek2 [nucleus] (PMID 10973490, 9836640, 11298456)
- atm [nucleus] stimulates CU459186.5 [nucleus] (PMID 16531125, 18285803)
- atm [nucleus] stimulates atf2 [nucleus] (PMID 15916964)
- atm [nucleus] stimulates chek1 [nucleus] (PMID 17525332, 11252893)
- atm [nucleus] stimulates mdc1 [nucleus] (PMID 18006705)
- atm [nucleus] stimulates e2f1 [nucleus] (stimulated by mcph1 [nucleus]; PMID 11459832, 18660752)
- atm [nucleus] stimulates BRCA1 [nucleus] (stimulated by mcph1 [nucleus]; PMID 11278964, 1055055)
- atm [nucleus] stimulates abl1 [nucleus] (PMID 9168116, 15686624)
- atm [nucleus] stimulates rassf1 (PMID 19962312)
- atm [nucleus] stimulates tp53 [nucleus] (SPIKE 00006; PMID 9733514, 9733515, 9843217)
- atm [nucleus] inhibits mdm2 [nucleus] (PMID 11331603, 10611322)
- atm [nucleus] stimulates prkdc [nucleus] (PMID 17189255)
- atm [nucleus] inhibits exo1 [nucleus] (PMID 20019063)
- atm [nucleus] inhibits BX664721.1 [nucleus] (PMID 17942393, 20424263)
- dclre1c [nucleus] leads to [DNA repair] (dashed line; PMID 15811628, 15936993)
- rad17 [nucleus] leads to [Cell cycle checkpoint activation] (dashed line; PMID 11687627, 15538388, 15235112)
- rad9a [nucleus] leads to [Cell cycle checkpoint activation] (dashed line; PMID 10713044, 21659603)
- terfa (terf2) [nucleus] leads to [DNA repair] (dashed line; PMID 20655466)
- NABP2 [nucleus] leads to [DNA repair] (dashed line; PMID 19605351, 19683501)
- NABP2 [nucleus] leads to [G2/M-phase checkpoint] (dashed line)
- fancd2 [nucleus] leads to 2xbrca2 complex (dashed line)
- 2xbrca2 complex leads to [DNA repair] (dashed line)
- upf1 [nucleus] leads to [mRNA nonsense-mediated decay (NMD)] (dashed line; PMID 21145460, 11163187, 10999600)
- smc3 [nucleus] catalyses Cohesin [nucleus] (PMID 20634189, 16810316, 21699228, 17273969)
- Cohesin [nucleus] leads to [Intra-S-phase checkpoint mediated arrest of cell cycle progression] (dashed line; PMID 16810316)
- atm modifies traf6 (PMID 21872579, 20932475)
- traf6 leads to atm:traf6 complex
- atm:traf6 complex leads to [NFkB activation] (dashed line; PMID 20932475, 21245467)
- [NFkB activation] leads to [Cell survival] (dashed line)
- nbn [nucleus] leads to mre11a:rad50:nbn complex (dashed line)
- nbn [nucleus] catalyses mre11a:rad50:nbn complex
- smc1al [nucleus] catalyses Cohesin [nucleus] (PMID 18832153, 11877376, 21056556)
- rif1 leads to [Intra-S-phase checkpoint mediated arrest of cell cycle progression] (dashed line; PMID 15342490)
- chek2 [nucleus] stimulates BRCA1 [nucleus] (PMID 10724175)
- chek2 [nucleus] inhibits CDC25C [nucleus] (PMID 10681541)
- BRCA1 [nucleus] inhibits abl1 [nucleus] (PMID 12919958)
- BRCA1 [nucleus] leads to [G2/M-phase checkpoint] (dashed line; PMID 11836499)
- abl1 [nucleus] inhibits prkdc [nucleus] (PMID 9295282, 9109492, 15686624)
- prkdc [nucleus] inhibits BX664721.1 [nucleus] (PMID 19444312)
- prkdc [nucleus] leads to [Damage processing] (dashed line; PMID 14734805, 9435225, 9679063)
- CDC25C [nucleus] leads to [M-Phase progression] (dashed line; PMID 8119945)
- CU459186.5 [nucleus] leads to mcph1 [nucleus] (dashed line)
- CU459186.5 [nucleus] catalyses CU459186.5:mdc1 complex
- CU459186.5 [nucleus] stimulates mdc1 [nucleus] (PMID 12607005)
- CU459186.5 [nucleus] stimulates mcph1 [nucleus] (PMID 17599047)
- mcph1 [nucleus] leads to [DNA repair] (dashed line; PMID 12046007, 15220350, 15199523)
- CU459186.5:mdc1 complex leads to rnf8 [nucleus] (dashed line; PMID 18001824)
- CU459186.5:mdc1 complex stimulates blm [nucleus] + DNA DSBs [nucleus] (PMID 18644834)
- CU459186.5:mdc1 complex stimulates nbn [nucleus] (PMID 17963495)
- CU459186.5:mdc1 complex stimulates actl6a:KAT5 complex (PMID 16904321)
- CU459186.5:mdc1 complex leads to actl6a:KAT5 complex (dashed line; PMID 16904321)
- rnf8 [nucleus] leads to [DNA repair] (dashed line; PMID 18001824, 19203579, 18006705, 18001825, 21857671)
- blm [nucleus] leads to [DNA repair] (dashed line; PMID 12019152)
- blm [nucleus] stimulates tp53 [nucleus] (PMID 15806145)
- tp53 [nucleus] inhibits CDC25C [nucleus] (PMID 18431400)
- pcna [nucleus] needs tp53 [nucleus] (PMID 7915517)
- pcna [nucleus] leads to DNA polymerase delta tetramer [nucleus] (dashed line; PMID 9038370)
- DNA polymerase delta tetramer [nucleus] leads to [Damage processing] (dashed line)
- actl6a:KAT5 complex leads to [DNA repair] (dashed line)
- actl6a:KAT5 complex stimulates atm [nucleus] (PMID 17923702)
- mdc1 [nucleus] stimulates rnf8 [nucleus] (PMID 18001824)
- mdc1 [nucleus] catalyses CU459186.5:mdc1 complex (PMID 15201865, 16377563)
- mdc1 [nucleus] stimulates tp53bp1 [nucleus] (PMID 16009723)
- tp53bp1 [nucleus] stimulates tp53 [nucleus] (PMID 17634560)
- mcph1 [nucleus] stimulates tp53bp1 [nucleus]
- atf2 [nucleus] leads to mre11a:rad50:nbn complex (dashed line)
- atf2 [nucleus] leads to [Intra-S-phase checkpoint mediated arrest of cell cycle progression] (dashed line)
- chek1 [nucleus] stimulates rad51 [nucleus] (PMID 18285803)
- chek1 [nucleus] inhibits CDC25C [nucleus] (PMID 10681541)
- rad51 [nucleus] stimulates rad52 [nucleus] (PMID 10448035)
- rad52 [nucleus] leads to [DNA repair] (dashed line)
- rad52 [nucleus] stimulates rad51 [nucleus] (PMID 10448035)
- e2f1 [nucleus] stimulates rad51 [nucleus] (PMID 16223874)
- e2f1 [nucleus] stimulates BRCA1 [nucleus] (stimulated by mcph1 [nucleus]; PMID 18660752, 18319725)
- e2f1 [nucleus] stimulates tp73 [nucleus] (PMID 11988839, 17488475)
- tp73 [nucleus] leads to [Apoptosis] (dashed line; PMID 18174154, 10203277)
- rassf1 stimulates stk3 (PMID 19962312, 17889669, 21199877)
- stk3 stimulates lats1 (PMID 15688006)
- lats1 stimulates yap1 (PMID 18158288)
- yap1 stimulates tp73 [nucleus] (PMID 19788416, 17889669)
- mdm2 [nucleus] inhibits KAT5 [nucleus] (PMID 16904321)
- mdm2 [nucleus] inhibits tp53 [nucleus] (stimulated by BX664721.1 [nucleus]; PMID 12167711, 15364927, 15838523, 20639885, 19579266)
- mdm2 [nucleus] catalyses mdm2:ARF (CDKN2A) complex (PMID 16915296)
- KAT5 [nucleus] stimulates atm [nucleus] (PMID 16141325)
- KAT5 [nucleus] catalyses actl6a:KAT5 complex
- mdm2:ARF (CDKN2A) complex stimulates tp53 [nucleus] (PMID 16915296)
- exo1 [nucleus] leads to [Damage processing] (dashed line; PMID 14636568, 11809771, 14676842)
- DNA DSBs [nucleus] stimulates parp1 [nucleus]
- atm [nucleus] needs DNA DSBs [nucleus] (PMID 11454856, 10464290)
- DNA DSBs [nucleus] stimulates CU459186.5 [nucleus] (PMID 16288057)
- parp1 [nucleus] stimulates mre11a [nucleus] (PMID 18025084)
- parp1 [nucleus] stimulates atm [nucleus] (PMID 17459151, 18025084, 17428792)
- mre11a [nucleus] catalyses mre11a:rad50:nbn complex
- brca2 [nucleus] catalyses 2xbrca2 complex
- atr [nucleus] stimulates fancd2 [nucleus] (dashed line; PMID 16943440)
- atr [nucleus] stimulates chek1 [nucleus] (dashed line; PMID 10859164, 11090622, 15279789, 16431910, 12781359, 12766152, 16360315, 11390642, 15272308)
- atr [nucleus] stimulates BRCA1 [nucleus] (dashed line; PMID 12773400, 17478428, 20936109)
- P (atm) stimulates BID (PMID 16122425, 18662573, 16122426)
- BID leads to [Cell cycle checkpoint activation] (dashed line; PMID 14583606)
- BID stimulates BAK1 (PMID 10950869)
- BID leads to baxa (LOC100004321) [mitochondria] (dashed line; PMID 15574335)
- BAK1 leads to [Apoptosis] (dashed line; PMID 17157251, 8521816)
- baxa (LOC100004321) [mitochondria] stimulates apaf1 (PMID 11709054)
- apaf1 modifies casp9 (PMID 9488720, 9922454)
- casp9 is converted to apaf1:casp9 complex
- apaf1:casp9 complex stimulates casp3b (PMID 9390557)
- casp3b leads to [Apoptosis] (dashed line; PMID 10608812, 9660939, 11931755, 9351817, 10672017, 11053413, 7596430, 9751706)
- actl6a [nucleus] stimulates atm [nucleus] (PMID 16141325)
- actl6a [nucleus] catalyses actl6a:KAT5 complex
- cdk5 [nucleus] stimulates atm [nucleus] (PMID 19151707)
- HSF1 [nucleus] stimulates prkdc [nucleus] (PMID 12919958)
- ARF (CDKN2A) [nucleus] catalyses mdm2:ARF (CDKN2A) complex (PMID 16915296)
- ARF (CDKN2A) [nucleus] leads to [Cell cycle arrest at G1 & G2] (dashed line)

Genes and proteins (49): atr, mcph1, tp73, rad51, LOC100004321, atm, e2f1, exo1, tp53bp1, stk3, rassf1, smc3, prkdc, mre11a, pcna, hsf1, mdc1, actl6a, chek1, apaf1, tp53, dclre1c, traf6, terf2, upf1, casp9, cdk5, mdm2, blm, rad50, nbn, rad52, nabp2, rad17, parp1, brca2, chek2, BX664721.1, smc1al, lats1, rad9a, CU459186.5, casp3b, rnf8, rif1, abl1, atf2, yap1, fancd2

Linked pathways: Apoptosis; mRNA nonsense-mediated decay (NMD); M-Phase progression; Intra-S-phase checkpoint mediated arrest of cell cycle progression; NFkB activation; DNA repair; Cell cycle checkpoint activation; G2/M-phase checkpoint; Damage processing; Cell survival; Cell cycle arrest at G1 & G2
Diagram labels: Legend; Translocation path; Relation to path; Relation to path (intermediate steps not shown); Path to process; Stimulation path; Inhibition path; Intermediate paths not shown; Member of the group; ATM-TRAF6-cIAP1 module; MRN complex; NuA4 complex; ARF-MD2M complex
Notes on components:
- atr: From Pathway: SPIKE 00003
- KAT5: Q92993 is the catalytic subunit of the NuA4 histone acetyltransferase complex.
Literature for components:
- mcph1: PMID 12046007, 15199523, 15220350
- tp73: PMID 10203277, 18174154, 9802988, 10362363
- rad51: PMID 26253028, 20413593, 12205100, 18417535
- baxa (LOC100004321): PMID 8358790, 10228148, 11106734, 18948948
- e2f1: PMID 8964493, 7958836, 7969176, 8170954, 7838523, 12717439
- exo1: PMID 9685493, 10364235, 11809771, 11842105
- KAT5: PMID 16141325, 14966270, 15310756
- tp53bp1: PMID 11331310, 12364621, 17553757, 12447382, 12697768, 12824158
- stk3: PMID 21104395, 21199877, 20212043, 19525978, 16930133, 15618521, 8566796
- rassf1: PMID 21199877, 18566590, 16510573, 15949439, 14743218, 12024041, 11333291
- smc3: PMID 11076961, 19907496, 19629043, 23361318
- prkdc: PMID 9435225, 14734805, 7671312, 7594449
- mre11a: PMID 15064416, 11741547, 9705271, 9651580
- pcna: PMID 2882507, 2565339, 17115032
- HSF1: PMID 16278218, 11583998, 9121459, 8946918, 11447121
- mdc1: PMID 14695167, 12607003, 15201865, 15377652
- actl6a: PMID 14966270
- chek1: PMID 18317453, 18510930, 15650047, 15659650, 14988723, 14559997, 12676925, 12676583, 11821419, 9278511
- [Apoptosis]: PMID 14634621, 14561771, 4561027, 15218528
- apaf1: PMID 9267021, 10364241, 11389439, 12149244
- tp53: PMID 4006916, 2946935, 3025664, 8632903
- dclre1c: PMID 15936993, 15811628, 15456891, 15574327, 15468306, 15071507, 11336668
- [mRNA nonsense-mediated decay (NMD)]: PMID 21042587, 21149266, 23083810, 23467123
- traf6: PMID 12140561, 11057907, 8837778
- terfa (terf2): PMID 9476899, 16166375, 20655466
- upf1: PMID 11163187, 10999600, 19556969
- casp9: PMID 9812896, 12782307, 16689829, 17899380
- cdk5: PMID 24235147, 21044075, 20826806, 17611284, 17591690, 20061803
- mdm2: PMID 15315825, 9450543, 10722742
- [Intra-S-phase checkpoint mediated arrest of cell cycle progression]: PMID 23333306
- blm: PMID 7585968, 9388480, 11916980
- Cohesin: PMID 11076961, 11877376, 16438930, 17102637, 19468298, 19629043
- rad50: PMID 12384589, 11741547, 10888888, 9651580
- mcph1: PMID 15220350, 16479174, 22139841, 22154951, 22908299
- rad52: PMID 21804533, 19338310, 12883740, 12750383, 12370410, 12191481, 17525332, 12379650, 10673031, 7526206, 7774019
- NABP2: PMID 18449195, 19605351, 19683501
- rad17: PMID 15235112, 15538388, 14500819, 11687627, 11418864, 10208430
- BAK1: PMID 7715730, 7715731, 8521816
- parp1: PMID 27257257, 23230272, 18172500
- chek2: PMID 10097108, 9889122, 15279791, 17715138, 18317453
- BX664721.1: PMID 8769649, 17178852, 16862143, 17704056, 20858735
- smc1al: PMID 11877377, 12199140, 15640246, 18832153, 23638217
- lats1: PMID 18158288, 15220930, 15122335
- BRCA1: PMID 11836499, 23680151, 20364141, 7545954, 7939630, 12215251, 23200932, 23747889, 23802008, 23519070, 23388117, 22991823, 22522501
- ARF (CDKN2A): PMID 18305112, 15989956, 15567177, 15361825, 14636574, 11314011, 11314038
- atm: PMID 9735376, 9363685, 8589678, 8665503, 9199932, 7792600, 8521392, 8969240, 9050866
- BID: PMID 16582605, 12207176, 8918887
- rad9a: PMID 23788429, 20305300
- CU459186.5: PMID 22704343, 20493860, 19707781, 18804552, 17622968, 12963833
- [DNA repair]: PMID 22743550, 21737170, 21329706, 20004154, 7488937
- casp3b: PMID 7983002, 15003516, 9045680, 11550094, 11931755, 12576443
- rnf8: PMID 18001824, 21857671, 18001825
- rif1: PMID 15342490, 15583028, 19483192
- [Cell cycle checkpoint activation]: PMID 20515729, 20006736, 16903208, 21963855, 22083606
- [G2/M-phase checkpoint]: PMID 7606819, 9052673, 17088560
- DNA polymerase delta tetramer: PMID 9518481, 16464007
- CDC25C: PMID 2195549, 12857880, 17097061
- abl1: PMID 9037071, 11114745, 15686624, 20841568
- atf2: PMID 22260696, 18677098, 17935492
- yap1: PMID 25778702, 21364637, 18280240, 17974916
- fancd2: PMID 19465921, 15650050, 15671039, 15454491, 15377654, 15115758, 15314022, 12086603, 12239151, 11239454
References:
- Bhoumik A et al. (2005) ATM-dependent phosphorylation of ATF2 is required for the DNA damage response. Mol Cell. PMID 15916964
- Shao Z et al. (2012) Specific recognition of phosphorylated tail of H2AX by the tandem BRCT domains of MCPH1 revealed by complex structure. J. Struct. Biol.. PMID 22154951
- Stolz A et al. (2010) The CHK2-BRCA1 tumour suppressor pathway ensures chromosomal stability in human somatic cells. Mat Cell Biol. PMID 20364141
- Wang H et al. (2009) Human RIF1 encodes an anti-apoptotic factor required for DNA repair. Carcinogenesis. PMID 19483192
- Nechushtan A et al. (1999) Conformation of the Bax C-terminus regulates subcellular location and cell death. EMBO J. PMID 10228148
- Chini CC et al. (2003) Human claspin is required for replication checkpoint control. J Biol Chem. PMID 12766152
- Yavuzer U et al. (1998) DNA end-independent activation of DNA-PK mediated via association with the DNA-binding protein C1D. Genes Dev. PMID 9679063
- Blattner C et al. (Mol Cell Biol) Hypophosphorylation of Mdm2 augments p53 stability. 2002. PMID 12167711
- Du Y et al. (2009) Streamline proteomic approach for characterizing protein-protein interaction network in a RAD52 protein complex. J Proteome Res. PMID 19338310
- Wang AT et al. (2015) A Dominant Mutation in Human RAD51 Reveals Its Function in DNA Interstrand Crosslink Repair Independent of Homologous Recombination. Mol Cell. PMID 26253028
- Bolderson E et al. (2010) Phosphorylation of Exo1 modulates homologous recombination repair of DNA double-strand breaks. Nucleic Acid Res. PMID 20019063
- Suzuki K et al. (1999) Recruitment of ATM protein to double strand DNA irradiated with ionizing radiation. J Biol Chem. PMID 10464290
- Bauerschmidt C et al. (2011) Cohesin phosphorylation and mobility of SMC1 at ionizing radiation-induced DNA double-strand breaks in human cells. Exp Cell Res. PMID 21056556
- Kaneko H et al. (1997) BLM (the causative gene of Bloom syndrome) protein translocation into the nucleus by a nuclear localization signal. Biochem Biophys Res Commun. PMID 9388480
- Matallanas D et al. (2007) RASSF1A elicits apoptosis through an MST2 pathway directing proapoptotic transcription by the p73 tumor suppressor protein. Mol Cell. PMID 17889669
- de Lange T (2005) Shelterin: the protein complex that shapes and safeguards human telomeres. Genes Dev. PMID 16166375
- Park JY et al. (2008) Identification of a novel human Rad51 variant that promotes DNA strand exchange. Nucleic Acids Res. PMID 18417535
- Rotman G et al. (1997) Ataxia-telangiectasia: is ATM a sensor of oxidative damage and stress? Bioessays. PMID 9363685
- Branzei D et al. (2008) Regulation of DNA repair throughout the cell cycle. Nat Rev Mol Cell Biol. PMID 18285803
- Lykke-Andersen J et al. (2000) Human Upf proteins target an mRNA for nonsense-mediated decay when bound downstream of a termination codon. Cell. PMID 11163187
- Tompkins VS et al. (2007) A novel nuclear interactor of ARF and MDM2 (NIAM) that maintains chromosomal stability. J Biol Chem. PMID 17110379
- Matsuoka S et al. (2007) ATM and ATR substrate analysis reveals extensive protein networks responsive to DNA damage. Science. PMID 17525332
- Kitao H et al. (2002) Regulation of ionizing radiation-induced Rad52 nuclear foci formation by c-Abl-mediated phosphorylation. J Biol Chem. PMID 12379650
- Baksh S et al. (2005) The tumor suppressor RASSF1A and MAP-1 link death receptor signaling to Bax conformational change and cell death. Mol Cell. PMID 15949439
- Bratton SB et al. (2001) Caspase-3 cleaves Apaf-1 into an approximately 30 kDa fragment that associates with an inappropriately oligomerized and biologically inactive approximately 1.4 MDa apoptosome complex. Cell Death Differ. PMID 11550094
- Legube G et al. (2004) Role of the histone acetyl transferase Tip60 in the p53 pathway. J Biol Chem. PMID 15310756
- Anne SL et al. (2007) Phosphorylation of huntingtin by cyclin-dependent kinase 5 is induced by DNA damage and regulates wild-type and mutant huntingtin toxicity in neurons. J Neurosci. PMID 17611284
- Sørensen CS et al. (2003) Chk1 regulates the S phase checkpoint by coupling the physiological turnover and ionizing radiation-induced accelerated proteolysis of Cdc25A. Cancer Cell. PMID 12676583
- Vilenchik MM et al. (2003) Endogenous DNA double-strand breaks: production, fidelity of repair, and induction of cancer. Proc Natl Acad Sci U S A. PMID 14566050
- Nakamura AJ et al. (2010) The complexity of phosphorylated H2AX foci formation and DNA repair assembly at DNA double-strand breaks. Cell Cycle. PMID 20046100
- Cao Z et al. (1996) TRAF6 is a signal transducer for interleukin-1. Nature. PMID 8837778
- Yazdi PT et al. (2002) SMC1 is a downstream effector in the ATM/NBS1 branch of the human S-phase checkpoint. Genes Dev. PMID 11877377
- Zakut-Houri R et al. (1985) Human p53 cellular tumor antigen: cDNA sequence and expression in COS cells. EMBO J. PMID 4006916
- Bitomsky N et al. (2009) Apoptosis and autophagy: Regulation of apoptosis by DNA damage signalling - roles of p53, p73 and HIPK2. FEBS J. PMID 19788416
- Sigurdsson S et al. (2002) Homologous DNA pairing by human recombination factors Rad51 and Rad54. J Biol Chem. PMID 12205100
- Miki Y et al. (1994) A strong candidate for the breast and ovarian cancer susceptibility gene BRCA1. Science. PMID 7545954
- Wang K et al. (1996) BID: a novel BH3 domain-only death aponist. Genes Dev.. PMID 8918887
- Rappold I et al. (2001) Tumor suppressor p53 binding protein 1 (53BP1) is involved in DNA damage-signaling pathways. J Cell Biol. PMID 11331310
- Price A (1993) The repair of ionising radiation-induced damage to DNA. Semin Cancer Biol. PMID 8513149
- Lavin MF et al. (2015) ATM-Dependent Phosphorylation of All Three Members of the MRN Complex: From Sensor to Adaptor. Biomolecules. PMID 26512707
- Van der Schans GP et al. (1983) DNA strand break and rejoining in cultured human fibroblasts exposed to fast neutrons or gamma rays. Int J Radiat Biol Relat Stud Phys Chem Med. PMID 6602790
- Hinz M et al. (2010) A cytoplasmic ATM-TRAF6-cIAP1 module links nuclear DNA damage signaling to ubiquitin-mediated NF-κB activation. Mol Cell. PMID 20932475
- Chen MJ et al. (2001) ATM-dependent phosphorylation of human Rad9 is required for ionizing radiation-induced checkpoint activation. J Biol Chem. PMID 11278446
- Esposti MD (2002) The roles of Bid. Apoptosis. PMID 12207176
- Jackson AP et al. (2002) Identification of microcephalin, a protein implicated in determining the size of the human brain. Am J Hum Genet. PMID 12046007
- Aguilar-Quesada R et al. (2007) Interaction between ATM and PARP-1 in response to DNA damage and sensitization of ATM deficient cells through PARP inhibition. BMC Mol Biol. PMID 17459151
- Neuman E et al. (1996) Structure and partial genomic sequence of the human E2F1 gene. Gene. PMID 8964493
- Pérez-Ortín JE et al. (2013) Eukaryotic mRNA decay: methodologies, pathways, and links to other stages of gene expression. J Mol Biol. PMID 23467123
- Floquet C et al. (2011) Rescue of non-sense mutated p53 tumor suppressor gene by aminoglycosides. Nucleic Acids Res. PMID 21149266
- Eymin B et al. (2001) Human ARF binds E2F1 and inhibits its transcriptional activity. Oncogene. PMID 11314038
- Genschel J et al. (2003) Mechanism of 5'-directed excision in human mismatch repair. Mol Cell. PMID 14636568
- Honda R et al. (1997) Oncoprotein MDM2 is a ubiquitin ligase E3 for tumor suppressor p53. FEBS Lett. PMID 9450543
- Khanna KK et al. (1993) Ionizing radiation and UV induction of p53 protein by different pathways in ataxia-telangiectasia cells. Oncogene. PMID 8247533
- Gozdecka M et al. (2012) The roles of ATF2 (activating transcription factor 2) in tumorigenesis. Biochem Soc Trans. PMID 22260696
- Wong RW et al. (2008) Cohesin subunit SMC1 associates with mitotic microtubules at the spindle pole. Proc Natl Acad Sci USA. PMID 18832153
- Khanna KK et al. (1998) ATM associates with and phosphorylates p53: mapping the region of interaction. Nat Genet. PMID 9843217
- Wei MC et al. (2000) tBID, a membrane-targeted death ligand, oligomerizes BAK to release cytochrome c. Genes Dev. PMID 10950869
- Swanton E et al. (1999) Human rabaptin-5 is selectively cleaved by caspase-3 during apoptosis. J Biol Chem. PMID 10608812
- Jackson P et al. (1994) Transcriptional regulation of the PCNA promoter by p53. Biochem Biophys Res Commun. PMID 7915517
- Wu X et al. (1994) p53 and E2F-1 cooperate to mediate apoptosis. Proc Natl Acad Sci USA. PMID 8170954
- Bhoumik A et al. (2008) ATF2: a transcription factor that elicits oncogenic or tumor suppressor activities. Cell Cycle. PMID 18677098
- Brady ME et al. (1999) Tip60 is a nuclear hormone receptor coactivator. J Biol Chem. PMID 10364196
- Zhang L et al. (2009) Efficient activation of p53 pathway in A549 cells exposed to L2, a novel compound targeting p53-MDM2 interaction. Anticancer Drugs. PMID 19579266
- Ye J et al. (2010) TRF2 and apollo cooperate with topoisomerase 2alpha to protect human telomeres from replicative damage. Cell. PMID 20655466
- Kurumizaka H et al. (1999) Human Rad51 amino acid residues required for Rad52 binding. J Mol Biol. PMID 10448035
- de Jager M et al. (2002) DNA end-binding specificity of human Rad50/Mre11 is influenced by ATP. Nucleic Acids Res. PMID 12384589
- Kerr JF et al. (1972) Apoptosis: a basic biological phenomenon with wide-ranging implications in tissue kinetics. Br J Cancer. PMID 4561027
- Iida S et al. (2004) Tumor suppressor WARTS ensures genomic integrity by regulating both mitotic progression and G1 tetraploidy checkpoint function. Oncogene. PMID 15122335
- Ma Z et al. (2013) Knocking down SMC1A inhibits growth and leads to G2/M arrest in human glioma cells. Int J Clin Exp Pathol. PMID 23638217
- Riballo E et al. (2004) A pathway of double-strand break rejoining dependent upon ATM, Artemis, and proteins locating to gamma-H2AX foci. Mol Cell. PMID 15574327
- Ziółkowska-Suchanek I et al. (2013) The MRN protein complex genes: MRE11 and RAD50 and susceptibility to head and neck cancers. Mol Cancer. PMID 24079363
- Yan Q et al. (2013) BAL1 and its partner E3 ligase, BBAP, link Poly(ADP-ribose) activation, ubiquitylation, and double-strand DNA repair independent of ATM, MDC1, and RNF8. Mol Cell Biol. PMID 23230272
- Stokes MP et al. (2007) Profiling of UV-induced ATM/ATR signaling pathways. Proc Natl Acad Sci U S A. PMID 18077418
- Doyon Y et al. (2004) The highly conserved and multifunctional NuA4 HAT complex. Curr Opin Genet Dev. PMID 15196461
- Friedman JR et al. (1996) KAP-1, a novel corepressor for the highly conserved KRAB repression domain. Genes Dev. PMID 8769649
- Knauf U et al. (1996) Repression of human heat shock factor 1 activity at control temperature by phosphorylation. Genes Dev. PMID 8946918
- Vasileva A et al. (2013) The DNA damage checkpoint protein RAD9A is essential for male meiosis in the mouse. J Cell Sci. PMID 23788429
- Guo C et al. (2011) The tumor suppressor RASSF1A prevents dephosphorylation of the mammalian STE20-like kinases MST1 and MST2. J Biol Chem. PMID 21199877
- Ahn J et al. (2004) The Chk2 protein kinase. DNA Repair (Amst). PMID 15279791
- Riley T et al. (2008) Transcriptional control of human p53-regulated genes. Nat Rev Mol Cell Biol. PMID 18431400